Organism: Homo sapiens
Category: Metabolite Pathway / Metabolic

Summary
(3E)-2-propylpent-3-enoylcarnitine is an acylcarnitine. The general role of acylcarnitines is to transport acyl-groups, organic acids and fatty acids, from the cytoplasm into the mitochondria so that they can be broken down to produce energy. As part of this process, (3E)-2-propylpent-3-enoic acid is first transported into the cell via the long-chain fatty acid transport protein 1 (FATP1). Once inside the cell it undergoes a reaction to form an acyl-CoA derivative called (3E)-2-propylpent-3-enoyl-CoA. This reaction is facilitated by the long-chain fatty-acid CoA ligase 1 protein, which adds a CoA moiety to appropriate acyl groups. Many acyl-CoA groups will then further react with other zwitterionic compounds such as carnitine (to form acylcarnitines) and amino acids (to form acyl amides). The carnitine needed to form acylcarnitines inside the cell is transported into the cell by the organic cation/carnitine transporter 2. In forming an acylcarnitine derivative, (3E)-2-propylpent-3-enoyl-CoA reacts with L-carnitine to form (3E)-2-propylpent-3-enoylcarnitine. This reaction is catalyzed by carnitine O-palmitoyltransferase. This enzyme resides in the mitochondrial outer membrane. While this reaction takes place, the (3E)-2-propylpent-3-enoylcarnitine is moved into the mitochondrial intermembrane space. Following the reaction, the newly synthesized acylcarnitine is transported into the mitochondrial matrix by a mitochondrial carnitine/acylcarnitine carrier protein found in the mitochondrial inner membrane. Once in the matrix, (3E)-2-propylpent-3-enoylcarnitine can react with the carnitine O-palmitoyltransferase 2 enzyme found in the mitochondrial inner membrane to once again form (3E)-2-propylpent-3-enoyl-CoA and L-carnitine. (3E)-2-propylpent-3-enoyl-CoA then enters into the mitochondrial beta-oxidation pathway to form aceytl-CoA. Acetyl-CoA can go on to enter the TCA cycle, or it can react with L-carnitine to form L-acetylcarnitine in a reaction catalyzed by Carnitine O-acetyltransferase. This reaction can occur in both directions, and L-acetylcarnitine and CoA can react to form acetyl-CoA and L-carnitine in certain circumstances. Finally, acetyl-CoA in the cytosol can be catalyzed by acetyl-CoA carboxylase 1 to form malonyl-CoA, which inhibits the action of carnitine O-palmitoyltransferase 1, thereby preventing (3E)-2-propylpent-3-enoylcarnitine from forming and thereby preventing it from being transported into the mitochondria.

Reactions among these elements
1. Malonyl-CoA => Acetyl-CoA + Carbon dioxide; enzyme: Malonyl-CoA decarboxylase, mitochondrial (MLYCD)
2. Acetyl-CoA + L-Carnitine <=> L-Acetylcarnitine + Coenzyme A; enzyme: Carnitine O-acetyltransferase (CRAT)
3. L-Acetylcarnitine + L-Carnitine => Acetyl-CoA + Coenzyme A; enzyme: Carnitine O-acetyltransferase (CRAT)
4. Acetyl-CoA => Malonyl-CoA; enzyme: Acetyl-CoA carboxylase 1 (ACACA)

Proteins
Carnitine O-palmitoyltransferase 1, liver isoform (CPT1A, P50416); Long-chain fatty acid transport protein 1 (SLC27A1, Q6PCB7); Mitochondrial carnitine/acylcarnitine carrier protein (SLC25A20, O43772); Long-chain-fatty-acid--CoA ligase 1 (ACSL1, P33121); Acetyl-CoA carboxylase 1 (ACACA, Q13085); Malonyl-CoA decarboxylase, mitochondrial (MLYCD, O95822); Carnitine O-palmitoyltransferase 2, mitochondrial (CPT2, P23786); Carnitine O-acetyltransferase (CRAT, P43155); Transporter

Genes in the diagram
SLC22A5

Compounds and other labels in the diagram
(3E)-2-Propylpent-3-enoic acid; Acetyl-CoA; Adenosine monophosphate; Adenosine triphosphate; Biotin; Carbon dioxide; Coenzyme A; Fatty Acids; L-Acetylcarnitine; L-Carnitine; Magnesium; Malonyl-CoA; Manganese; Pyrophosphate

References
PMID 1607358, PMID 8584017, PMID 14702039, PMID 12189492, PMID 7892212

Pathway: Acylcarnitine (3E)-2-propylpent-3-enoylcarnitine (SMP0123568, PW125024)